A KEGG organism pathway
Organism: Bartonella quintana RM-11 (Prokaryotes > Bacteria > Alphaproteobacteria > Bartonella)
Derived from the reference map by orthology, which does not show that the pathway is active here.

Reactions
  L-Alanine <=> D-Alanine (R00401, EC 5.1.1.1). Catalysed by alanine racemase: RM11_0946.
  D-Alanine => D-Alanyl-D-alanine. ATP + 2 D-Alanine <=> ADP + Orthophosphate + D-Alanyl-D-alanine (R01150, EC 6.3.2.4). Catalysed by D-alanine-D-alanine ligase: RM11_0838.
  D-Glutamine => D-Glutamate. D-Glutamine + H2O <=> D-Glutamate + Ammonia (R01579, EC 3.5.1.2). Catalysed by phosphoribosylformylglycinamidine synthase subunit PurQ / glutaminase: RM11_0710.
  D-Glutamate => UDP-N-acetylmuramoyl-L-alanyl-D-glutamate. ATP + UDP-N-acetylmuramoyl-L-alanine + D-Glutamate <=> ADP + Orthophosphate + UDP-N-acetylmuramoyl-L-alanyl-D-glutamate (R02783, EC 6.3.2.9). Catalysed by UDP-N-acetylmuramoylalanine--D-glutamate ligase: RM11_0843.
  L-Glutamate <=> D-Glutamate (R00260, EC 5.1.1.3). Catalysed by glutamate racemase: RM11_0591.
  LL-2,6-Diaminoheptanedioate <=> meso-2,6-Diaminoheptanedioate (R02735, EC 5.1.1.7). Catalysed by diaminopimelate epimerase: RM11_1243.
  meso-2,6-Diaminoheptanedioate => L-Lysine. meso-2,6-Diaminoheptanedioate <=> L-Lysine + CO2 (R00451, EC 4.1.1.20). Catalysed by diaminopimelate decarboxylase: RM11_1202.

The pathway described above: D-Amino acid metabolism - Bartonella quintana RM-11
KEGG pathway bqr00470
Class: Metabolism > Metabolism of other amino acids
